Pathway: Adherens junction - Bucephala clangula (common goldeneye)
KEGG pathway bcla04520
Organism: Bucephala clangula (common goldeneye) (Eukaryotes > Animals > Birds > Anseriformes)
Projected from a reference pathway through KEGG orthologs, so not all of it need apply to this organism.
Only part of this genome's gene assignments is listed here.
Class: Cellular Processes > Cellular community - eukaryotes

Interactions and regulation (reference wiring, genes placed by orthology)
  Key: -> activation, -| inhibition, => induced expression, =| repressed expression, --- binding, -+- dissociation, ..> indirect effect, -/- lost interaction, ... state change.
  NECTIN3/NECTIN4 --- NECTIN3/NECTIN4
  NECTIN3/NECTIN4 -> PARD3
  NECTIN3/NECTIN4 ..> SRC
  SRC ..> RAC2
  RAC2 -> IQGAP1; the complex of WASF3/LOC308448733 + BAIAP2
  CTNND1 -> CDC42/RAC2
  CDC42/RAC2 -| IQGAP1
  CDC42 -> WASL; IQGAP1
  CDC42 ..> RAC2
  PTPRM -> CTNNB1; CTNND1 (dephosphorylation)
  CDH1 --- CDH1; CTNNB1
  CSNK2B -> CTNNB1 (phosphorylation)
  CTNNA2/CTNNA3/CTNNA1 --- ACTN1/ACTN4; VCL; CTNNB1
  ACTN1/ACTN4 --- SSX2IP
  SSX2IP --- AFDN
  AFDN --- NECTIN3/NECTIN4
  VCL --- SORBS1
  SORBS1 --- AFDN
  PTPRB -> CTNNB1 (dephosphorylation)
  PTPRF -> CTNNB1 (dephosphorylation)
  PTPN1 -> CTNNB1 (dephosphorylation)
  PTPRJ -> CTNND1 (dephosphorylation)
  TCF7 --- CTNNB1
  IGF1R -| CTNNB1 (phosphorylation)
  CTNNB1 -> CTNNB1
  CDH1 -+- CDH1; CTNNB1
  IQGAP1 -| CTNNB1
  SRC -| CTNNB1 (phosphorylation)
  YES1 -| CTNND1 (phosphorylation)
  YES1 -> FYN; FER (phosphorylation)
  FER -| CTNNB1; CTNND1 (phosphorylation)
  FYN -| CTNNB1; CTNND1 (phosphorylation)
  CTNNA2/CTNNA3/CTNNA1 -+- CTNNB1
  CTNNA2/CTNNA3/CTNNA1 --- AFDN
  MET -| CTNND1; CTNNB1 (phosphorylation)
  EGFR -| CTNND1; CTNNB1 (phosphorylation)
  EGFR ..> MAPK1
  MAPK1 ..> SNAI2
  FGFR1 ..> SNAI1
  CTNNB1 --- CCM2
  KRIT1 --- CCM2; RAP1B
  RAP1B --- RADIL
  ROCK1 -> MYL2 group (MYL2, MYL10, LOC308441166, LOC308441196) (phosphorylation)

Genes
  CTNNB1 (308443662): catenin beta 1 [K02105]
  TCF7 (308449165): transcription factor 7 [K02620]
  CSNK2B (308446132): casein kinase II subunit beta [K03115]
  PARD3 (308443979): partitioning defective protein 3 [K04237]
  EGFR (308443565): epidermal growth factor receptor [K04361; EC 2.7.10.1]
  FGFR1 (308453734): fibroblast growth factor receptor 1 [K04362; EC 2.7.10.1]
  MAPK1 (308450665): mitogen-activated protein kinase 1/3 [K04371; EC 2.7.11.24]
  CDC42 (308452032): cell division control protein 42 [K04393]
  NLK (308451508): nemo like kinase [K04468; EC 2.7.11.24]
  EP300 (308441923): E1A/CREB-binding protein [K04498; EC 2.3.1.48]
  CREBBP (308449666): E1A/CREB-binding protein [K04498; EC 2.3.1.48]
  ROCK1 (308441278): Rho-associated protein kinase 1 [K04514; EC 2.7.11.39]
  IGF1R (308448146): insulin-like growth factor 1 receptor [K05087; EC 2.7.10.1]
  MET (308441967): proto-oncogene tyrosine-protein kinase Met [K05099; EC 2.7.10.1]
  BAIAP2 (308450986): BAI1-associated protein 2 [K05627]
  CDH1 (308448650): cadherin 1, type 1, E-cadherin [K05689]
  CTNND1 (308445176): catenin (cadherin-associated protein), delta 1 [K05690]
  CTNNA2 (308442572): catenin alpha [K05691]
  CTNNA3 (308446324): catenin alpha [K05691]
  CTNNA1 (308449370): catenin alpha [K05691]
  PTPRM (308441155): receptor-type tyrosine-protein phosphatase mu [K05693; EC 3.1.3.48]
  PTPRB (308442268): receptor-type tyrosine-protein phosphatase beta [K05694; EC 3.1.3.48]
  PTPRF (308446701): receptor-type tyrosine-protein phosphatase F [K05695; EC 3.1.3.48]
  PTPN1 (308450282): tyrosine-protein phosphatase non-receptor type 1 [K05696; EC 3.1.3.48]
  PTPRJ (308444693): receptor-type tyrosine-protein phosphatase eta [K05698; EC 3.1.3.48]
  ACTN1 (308444898): actinin alpha 1/4 [K05699]
  ACTN4 (308456255): actinin alpha 1/4 [K05699]
  VCL (308445818): vinculin [K05700]
  AFDN (308440513): afadin [K05702]
  FYN (308456816): tyrosine-protein kinase Fyn [K05703; EC 2.7.10.2]
  SRC (308449992): tyrosine-protein kinase Src [K05704; EC 2.7.10.2]
  YES1 (308440790): tyrosine-protein kinase Yes [K05705; EC 2.7.10.2]
  SNAI2 (308441041): snail 2 [K05706]
  SNAI1 (308450088): snail 1 [K05707]
  LOC308448733 (308448733): WAS protein family, member 3 [K06083]
  WASF3 (308449083): WAS protein family, member 3 [K06083]
  SSX2IP (308446589): synovial sarcoma, X breakpoint 2 interacting protein [K06085]
  SORBS1 (308446135): sorbin and SH3 domain containing protein 1 [K06086]
  NECTIN3 (308442324): poliovirus receptor-related protein 3 [K06592]
  NECTIN4 (308454083): poliovirus receptor-related 4 [K06593]
  RAP1B (308442182): Ras-related protein Rap-1B [K07836]
  RAC2 (308441679): Ras-related C3 botulinum toxin substrate 2 [K07860]
  FER (308455479): tyrosine-protein kinase Fer [K08889; EC 2.7.10.2]
  MYL2 (308450670): myosin regulatory light chain 2 [K10351]
  MYL10 (308451492): myosin regulatory light chain 10 [K12756]
  LOC308441166 (308441166): myosin regulatory light chain 12 [K12757]
  LOC308441196 (308441196): myosin regulatory light chain 12 [K12757]
  IQGAP1 (308448265): Ras GTPase-activating-like protein IQGAP1 [K16848]
  KRIT1 (308443493): Krev interaction trapped protein 1 [K17705]
  ARHGAP29 (308446838): Rho GTPase-activating protein 29 [K20644]
  SMAD3 (308448208): mothers against decapentaplegic homolog 3 [K23605]
  WASL (308441565): neural Wiskott-Aldrich syndrome protein [K23612]
  CCM2 (308444041): cerebral cavernous malformations 2 [K26416]
  RADIL (308449927): Ras-associating and dilute domain-containing protein [K26418]
